EMBL GEMs Desulfosporosinus youngiae DSM 17734: Sulfur metabolism
Organism: Desulfosporosinus youngiae DSM 17734
3 reactions and 3 genes.
The model file names no subsystems; reactions are grouped by the subsystem or pathway that their identifiers have in BiGG, VMH, KEGG or MetaCyc, so a group may be only a fragment of its pathway.

reaction | equation | compartment | EC | gene rule | PMID
Sulfite reductase (menaquinol) periplasmic | 3 Menaquinol 8 [cytosol] + 2 H+ [periplasm] + Sulfite [periplasm] => 3 Menaquinone 8 [cytosol] + 3 H2O [periplasm] + Hydrogen sulfide [periplasm] | several | - | (WP_007779454.1 and WP_007779456.1) or (WP_007779456.1 and WP_007787252.1) | -
Sulfite reductase (ferredoxin dependent) | 8 H+ + Sulfite + 3 Ferredoxin (reduced form 4:2) => 3 H2O + Hydrogen sulfide + 3 Ferredoxin (oxidized form 4:2) | cytosol | - | - | -
Sulfite reductase (cytochrome) periplasmic | 8 H+ + Sulfite + 6 Periplasmic cytochromes c type - reduced => 3 H2O + Hydrogen sulfide + 6 Periplasmic cytochromes c type oxidized | periplasm | - | WP_007779454.1 or WP_007787252.1 | -

Genes: WP_007779454.1, WP_007779456.1, WP_007787252.1